MapMan bin: Carbohydrate metabolism > starch metabolism > degradation > hydrolysis and phosphorolysis
Species: Glycine max
Database: MapMan bin assignment (PLAZA 5.0)
Identifier: 3.2.3.3
Parent bin: Carbohydrate metabolism > starch metabolism > degradation
Child terms with annotated genes: Carbohydrate metabolism > starch metabolism > degradation > hydrolysis and phosphorolysis > amylase activities (18); Carbohydrate metabolism > starch metabolism > degradation > hydrolysis and phosphorolysis > starch-debranching activities (3); Carbohydrate metabolism > starch metabolism > degradation > hydrolysis and phosphorolysis > plastidial glucanotransferase (DPE1) (2); Carbohydrate metabolism > starch metabolism > degradation > hydrolysis and phosphorolysis > plastidial alpha-glucan phosphorylase (3)

Carbohydrate metabolism > starch metabolism > degradation > hydrolysis and phosphorolysis > amylase activities (18):
- LOC100781423 (beta-amylase 1, chloroplastic)
- Glyma.11G153301
- LOC100786079 (beta-amylase 3, chloroplastic)
- LOC100817238 (uncharacterized LOC100817238)
- LOC547684 (beta-amylase)
- LOC100815664 (alpha-amylase-like)
- Glyma.13G305200
- LOC100807365 (beta-amylase)
- LOC100781448 (beta-amylase 1, chloroplastic)
- LOC547931 (beta-amylase)
- LOC100788193 (alpha-amylase 3, chloroplastic)
- LOC100784912 (beta-amylase 3, chloroplastic)
- LOC100813490 (alpha-amylase-like)
- LOC100818063 (beta-amylase 3, chloroplastic)
- LOC100787580 (beta-amylase)
- LOC100778885 (inactive beta-amylase 9)
- LOC100810333 (alpha-amylase 3, chloroplastic)
- BMY2 (beta-amylase)

Carbohydrate metabolism > starch metabolism > degradation > hydrolysis and phosphorolysis > starch-debranching activities (3):
- LOC100780405 (pullulanase 1, chloroplastic)
- LOC100806342 (isoamylase 3, chloroplastic)
- LOC100807545 (isoamylase 3, chloroplastic)

Carbohydrate metabolism > starch metabolism > degradation > hydrolysis and phosphorolysis > plastidial glucanotransferase (DPE1) (2):
- LOC100795007 (4-alpha-glucanotransferase, chloroplastic/amyloplastic)
- LOC100785271 (4-alpha-glucanotransferase, chloroplastic/amyloplastic)

Carbohydrate metabolism > starch metabolism > degradation > hydrolysis and phosphorolysis > plastidial alpha-glucan phosphorylase (3):
- LOC100818065 (alpha-1,4 glucan phosphorylase L-2 isozyme, chloroplastic/amyloplastic)
- LOC100800659 (alpha-1,4 glucan phosphorylase L isozyme, chloroplastic/amyloplastic)
- LOC100806646 (alpha-1,4 glucan phosphorylase L isozyme, chloroplastic/amyloplastic)
